Thiamine biosynthesis in Methanohalophilus mahii DSM 5219

Genome GCF_000025865.1 (Euryarchaeota); 8 of 11 orthologous groups present.

- ThiC, 4-amino-2-methyl-5-hydroxymethylpyrimidine (HMP) synthase ThiC (COG0422; EC 4.1.99.17): MMAH_RS04190 (WP_013037296.1, 426 aa), MMAH_RS09060 (WP_013038252.1, 427 aa), MMAH_RS09530 (WP_013038346.1, 414 aa)
  5-amino-1-(5-phospho-beta-D-ribosyl)imidazole + S-adenosyl-L-methionine = 4-amino-2-methyl-5-(phosphooxymethyl)pyrimidine + CO + 5'-deoxyadenosine + formate + L-methionine + 3 H(+)
- ThiD, Hydroxymethylpyrimidine/phosphomethylpyrimidine kinase (COG0351; EC 2.7.1.49;EC 2.7.4.7): MMAH_RS01790 (WP_013036838.1, 442 aa)
  4-amino-5-hydroxymethyl-2-methylpyrimidine + ATP = 4-amino-2-methyl-5-(phosphooxymethyl)pyrimidine + ADP + H(+); 4-amino-2-methyl-5-(phosphooxymethyl)pyrimidine + ATP = 4-amino-2-methyl-5-(diphosphooxymethyl)pyrimidine + ADP
- ThiE, Thiamine monophosphate synthase (COG0352; EC 2.5.1.3): MMAH_RS04720 (WP_013037400.1, 220 aa)
  (1) 2-[(2R,5Z)-2-carboxy-4-methylthiazol-5(2H)-ylidene]ethyl phosphate + 4-amino-2-methyl-5-(diphosphooxymethyl)pyrimidine + 2 H(+) = thiamine phosphate + CO2 + diphosphate. (2) 2-(2-carboxy-4-methylthiazol-5-yl)ethyl phosphate + 4-amino-2-methyl-5-(diphosphooxymethyl)pyrimidine + 2 H(+) = thiamine phosphate + CO2 + diphosphate. (3) 4-methyl-5-(2-phosphooxyethyl)-thiazole + 4-amino-2-methyl-5-(diphosphooxymethyl)pyrimidine + H(+) = thiamine phosphate + diphosphate
- ThiI, Adenylyl- and sulfurtransferase ThiI (COG0301; EC 2.8.1.4): MMAH_RS08095 (WP_013038062.1, 391 aa)
  [ThiI sulfur-carrier protein]-S-sulfanyl-L-cysteine + a uridine in tRNA + 2 reduced [2Fe-2S]-[ferredoxin] + ATP + H(+) = [ThiI sulfur-carrier protein]-L-cysteine + a 4-thiouridine in tRNA + 2 oxidized [2Fe-2S]-[ferredoxin] + AMP + diphosphate
- ThiH, 2-iminoacetate synthase ThiH (COG1060; EC 4.1.99.19): MMAH_RS08010 (WP_013038046.1, 327 aa), MMAH_RS08015 (WP_013038047.1, 362 aa), MMAH_RS08020 (WP_013038048.1, 356 aa)
  L-tyrosine + S-adenosyl-L-methionine + NADPH = 2-iminoacetate + 4-methylphenol + 5'-deoxyadenosine + L-methionine + NADP(+)
- ThiL, Thiamine monophosphate kinase (COG0611; EC 2.7.4.16): MMAH_RS01580 (WP_245526238.1, 295 aa)
  thiamine phosphate + ATP = thiamine diphosphate + ADP
- ThiM, Hydroxyethylthiazole kinase (COG2145; EC 2.7.1.50): MMAH_RS04715 (WP_013037399.1, 263 aa)
  5-(2-hydroxyethyl)-4-methylthiazole + ATP = 4-methyl-5-(2-phosphooxyethyl)-thiazole + ADP + H(+)
- ThiR, Thiamin biosynthesis enzyme, contains thiamin monophosphate synthase domain (COG1992): MMAH_RS01790 (WP_013036838.1, 442 aa)
Not found in this genome: ThiS (COG2104), ThiG (COG2022), ThiN (COG1564)
